Caffeine metabolism - Apis florea (little honeybee)
KEGG pathway aflr00232
Organism: Apis florea (little honeybee) (Eukaryotes > Animals > Insects > Hymenoptera)
The steps and any description are KEGG's general ones. This genome's genes are matched to them by orthology.
Class: Metabolism > Biosynthesis of other secondary metabolites

[Reactions]
* 1-Methylxanthine => 1-Methyluric acid. 1-Methylxanthine + H2O + Oxygen <=> 1-Methyluric acid + Hydrogen peroxide (R07942, EC 1.17.3.2). Catalysed by xanthine dehydrogenase/oxidase: LOC100863568 (100863568), ry (100866200).
* 1,7-Dimethylxanthine => 1,7-Dimethyluric acid. 1,7-Dimethylxanthine + Oxygen + H2O <=> 1,7-Dimethyluric acid + Hydrogen peroxide (R07977, EC 1.17.3.2). Catalysed by xanthine dehydrogenase/oxidase: LOC100863568, ry.
* Theobromine => 3,7-Dimethyluric acid. Theobromine + H2O + Oxygen <=> 3,7-Dimethyluric acid + Hydrogen peroxide (R07978, EC 1.17.3.2). Catalysed by xanthine dehydrogenase/oxidase: LOC100863568, ry.
* 7-Methylxanthine => 7-Methyluric acid. 7-Methylxanthine + Oxygen + H2O <=> 7-Methyluric acid + Hydrogen peroxide (R07979, EC 1.17.3.2). Catalysed by xanthine dehydrogenase/oxidase: LOC100863568, ry.
